Organism: Micromonospora viridifaciens. Proteins placed by automatic annotation (unreviewed entries).

Member: galactokinase (EC 2.7.1.6). Genes: galK (GA0074695_6255, A0A1C4ZWS9)
  alpha-D-galactose + ATP = alpha-D-galactose 1-phosphate + ADP + H(+) [RHEA:13553]
Member: UDP-glucose--hexose-1-phosphate uridylyltransferase (EC 2.7.7.12). Genes: GA0074695_1170 (A0A1C4V6G2)
  alpha-D-galactose 1-phosphate + UDP-alpha-D-glucose = alpha-D-glucose 1-phosphate + UDP-alpha-D-galactose [RHEA:13989]
Member: UDP-glucose 4-epimerase (EC 5.1.3.2). Genes: GA0074695_6254 (A0A1C4ZWV6)
  UDP-alpha-D-glucose = UDP-alpha-D-galactose [RHEA:22168]

Pathway: galactose metabolism (carbohydrate metabolism) in Micromonospora viridifaciens.
